CTP biosynthesis via de novo pathway in Niallia alba

Class: Pyrimidine metabolism. Proteins placed by automatic annotation (unreviewed entries).

Sub-pathway: UDP from UMP (UMPK route)
Step 1 of 1: UMP kinase (EC 2.7.4.22). Genes: pyrH (HHU08_10225, A0A7Y0PM40)
  UMP + ATP = UDP + ADP [RHEA:24400]

Sub-pathway: CTP from UDP
Step 2 of 2: CTP synthase (glutamine hydrolyzing) (EC 6.3.4.2). Genes: pyrG (HHU08_22680, A0A7Y0KC46)
  UTP + L-glutamine + ATP + H2O = CTP + L-glutamate + ADP + phosphate + 2 H(+) [RHEA:26426]
  L-glutamine + H2O = L-glutamate + NH4(+) [RHEA:15889]
  UTP + NH4(+) + ATP = CTP + ADP + phosphate + 2 H(+) [RHEA:16597]
